Cell cycle organisation > mitosis and meiosis > metaphase to anaphase transition > Anaphase-Promoting Complex/Cyclosome (APC/C)-dependent ubiquitination > APC/C E3 ubiquitin protein ligase complex > arc lamp subcomplex
Salvia bowleyana, MapMan bin assignment (PLAZA 5.0)

Identifier: 13.3.3.1.1.2
Parent bin: Cell cycle organisation > mitosis and meiosis > metaphase to anaphase transition > Anaphase-Promoting Complex/Cyclosome (APC/C)-dependent ubiquitination > APC/C E3 ubiquitin protein ligase complex
Child terms with annotated genes: Cell cycle organisation > mitosis and meiosis > metaphase to anaphase transition > Anaphase-Promoting Complex/Cyclosome (APC/C)-dependent ubiquitination > APC/C E3 ubiquitin protein ligase complex > arc lamp subcomplex > component APC3 (1); Cell cycle organisation > mitosis and meiosis > metaphase to anaphase transition > Anaphase-Promoting Complex/Cyclosome (APC/C)-dependent ubiquitination > APC/C E3 ubiquitin protein ligase complex > arc lamp subcomplex > component APC6 (2); Cell cycle organisation > mitosis and meiosis > metaphase to anaphase transition > Anaphase-Promoting Complex/Cyclosome (APC/C)-dependent ubiquitination > APC/C E3 ubiquitin protein ligase complex > arc lamp subcomplex > component APC8 (1)

Cell cycle organisation > mitosis and meiosis > metaphase to anaphase transition > Anaphase-Promoting Complex/Cyclosome (APC/C)-dependent ubiquitination > APC/C E3 ubiquitin protein ligase complex > arc lamp subcomplex > component APC3 (1):
SalBow1G8065

Cell cycle organisation > mitosis and meiosis > metaphase to anaphase transition > Anaphase-Promoting Complex/Cyclosome (APC/C)-dependent ubiquitination > APC/C E3 ubiquitin protein ligase complex > arc lamp subcomplex > component APC6 (2):
- SalBow7G2844
- SalBow7G0115

Cell cycle organisation > mitosis and meiosis > metaphase to anaphase transition > Anaphase-Promoting Complex/Cyclosome (APC/C)-dependent ubiquitination > APC/C E3 ubiquitin protein ligase complex > arc lamp subcomplex > component APC8 (1):
SalBow5G4570
